Urate degradation in Clavispora lusitaniae ATCC 42720

Class: Purine metabolism. Proteins placed by automatic annotation (unreviewed entries).

Sub-pathway: (S)-allantoin from urate
Step 1 of 3: factor independent urate hydroxylase (EC 1.7.3.3). Genes: CLUG_05509 (C4YBD1)
  urate + O2 + H2O = 5-hydroxyisourate + H2O2 [RHEA:21368]
